Pathway: Chloroalkane and chloroalkene degradation - Treponema medium
KEGG pathway tmed00625
Organism: Treponema medium (Prokaryotes > Bacteria > Spirochaetota > Treponema)
Projected from a reference pathway through KEGG orthologs, so not all of it need apply to this organism.
Class: Metabolism > Xenobiotics biodegradation and metabolism

Reactions
Chloroacetaldehyde => Chloroacetic acid. Chloroacetaldehyde + NAD+ + H2O <=> Chloroacetic acid + NADH + H+ (R05286, EC 1.2.1.3). Catalysed by aldehyde dehydrogenase (NAD+): DWB79_00440.
trans-3-Chloroallyl aldehyde => trans-3-Chloroacrylic acid. trans-3-Chloroallyl aldehyde + H2O <=> trans-3-Chloroacrylic acid + 2 H+ (R05237, EC 1.2.1.3). Catalysed by aldehyde dehydrogenase (NAD+): DWB79_00440.
cis-3-Chloroallyl aldehyde => cis-3-Chloroacrylic acid. cis-3-Chloroallyl aldehyde + H2O <=> cis-3-Chloroacrylic acid + 2 H+ (R05238, EC 1.2.1.3). Catalysed by aldehyde dehydrogenase (NAD+): DWB79_00440.
